Transport in Streptomyces fulvoviolaceus NRRL B 2870
Subsystem of EMBL GEMs Streptomyces fulvoviolaceus NRRL B 2870, a genome-scale metabolic model of Streptomyces fulvoviolaceus NRRL B 2870. It holds 116 reactions and 143 genes.
The model file names no subsystems; reactions are grouped by the subsystem or pathway that their identifiers have in BiGG, VMH, KEGG or MetaCyc, so a group may be only a fragment of its pathway.

1. 2  hydroxymethyl phenol transport inout via proton symport
   H+ [extracellular space] + 2 Hydroxymethyl phenol [extracellular space] <=> H+ [cytosol] + 2 Hydroxymethyl phenol [cytosol]

2. 3  AMP transport inout via proton symport
   3'-AMP [extracellular space] + H+ [extracellular space] <=> H+ [cytosol] + 3'-AMP [cytosol]

3. 3  CMP transport in via proton symport
   3'-cmp [extracellular space] + H+ [extracellular space] <=> H+ [cytosol] + 3'-cmp [cytosol]

4. Guanosine 3  phsophate transport inout via proton symport
   3'-GMP [extracellular space] + H+ [extracellular space] <=> H+ [cytosol] + 3'-GMP [cytosol]

5. 3  UMP transport in via proton symport
   3'-UMP [extracellular space] + H+ [extracellular space] <=> H+ [cytosol] + 3'-UMP [cytosol]

6. 4-hydroxy-L-threonine transport
   4-Hydroxy-L-threonine [extracellular space] <=> 4-Hydroxy-L-threonine [periplasm]
   Genes: WP_030609753.1

7. L arabinitol transport via passive diffusion
   L Arabinitol [extracellular space] <=> L Arabinitol [cytosol]

8. N-Acetyl-D-glucosamine transport via PEP:Pyr PTS
   Phosphoenolpyruvate [cytosol] + N-Acetyl-D-glucosamine [extracellular space] => N-Acetyl-D-glucosamine 6-phosphate [cytosol] + Pyruvate [cytosol]
   Genes: WP_030603840.1 and WP_030605519.1 and WP_030613474.1

9. ACYSBMNt
   Acetyl-cystine-bimane [cytosol] <=> Acetyl-cystine-bimane [extracellular space]

10. Adenosine transport in via proton symport
   Adenosine [extracellular space] + H+ [extracellular space] => Adenosine [cytosol] + H+ [cytosol]
   Genes: WP_030610799.1

11. L-arabinose transport via ABC system, EC 3.6.3.17
   ATP [cytosol] + H2O [cytosol] + L-Arabinose [extracellular space] => ADP [cytosol] + L-Arabinose [cytosol] + H+ [cytosol] + Phosphate [cytosol]
   Genes: WP_030610510.1 or (WP_030598027.1 and WP_030598028.1 and WP_030605129.1)

12. L-arabinose transport via proton symport
   L-Arabinose [extracellular space] + H+ [extracellular space] <=> L-Arabinose [cytosol] + H+ [cytosol]
   Genes: WP_030607739.1

13. Arbutin transport via PEPPyr PTS
   Phosphoenolpyruvate [cytosol] + Arbutin [extracellular space] => Arbutin 6-phosphate [cytosol] + Pyruvate [cytosol]
   Genes: WP_030605519.1 and WP_030613474.1 and WP_030613477.1

14. L asparagine reversible transport via proton symport
   L-Asparagine [extracellular space] + H+ [extracellular space] <=> L-Asparagine [cytosol] + H+ [cytosol]
   Genes: WP_030604841.1

15. Beta Alanine transport in via proton symport
   Beta-Alanine [extracellular space] + H+ [extracellular space] => Beta-Alanine [cytosol] + H+ [cytosol]
   Genes: WP_030619823.1

16. BMNt
   Bimane [cytosol] <=> Bimane [extracellular space]

17. Butanesulfonate transport via ABC system
   ATP [cytosol] + H2O [cytosol] + Butanesulfonate [extracellular space] => ADP [cytosol] + H+ [cytosol] + Phosphate [cytosol] + Butanesulfonate [cytosol]
   Genes: WP_030602822.1 and WP_030606419.1 and WP_030609961.1

18. Calcium efflux  via ABC system, EC 3.6.3, 3.6.3.8
   ATP [cytosol] + Calcium [cytosol] + H2O [cytosol] => ADP [cytosol] + H+ [cytosol] + Phosphate [cytosol] + Calcium [extracellular space]
   Genes: WP_078655589.1

19. Calcium transport inout via proton antiporter
   Calcium [cytosol] + H+ [extracellular space] <=> H+ [cytosol] + Calcium [extracellular space]
   Genes: WP_030614959.1

20. Cellobiose transport via PEP:Pyr PTS
   Phosphoenolpyruvate [cytosol] + Cellobiose [extracellular space] => Pyruvate [periplasm] + 6pgg c [cytosol]

21. Choline transport via ABC system
   ATP [cytosol] + H2O [cytosol] + Choline [extracellular space] => ADP [cytosol] + Choline [cytosol] + H+ [cytosol] + Phosphate [cytosol]
   Genes: WP_030603067.1 and WP_030604424.1 and WP_030604427.1 and WP_030604432.1

22. Cobalt (Co+2) transport via diffusion (extracellular to cytoplasm)
   Co2+ [cytosol] <=> Co2+ [extracellular space]
   Genes: WP_030614924.1

23. L-carnitine transport via ABC system
   ATP [cytosol] + H2O [cytosol] + L-Carnitine [extracellular space] => ADP [cytosol] + L-Carnitine [cytosol] + H+ [cytosol] + Phosphate [cytosol]
   Genes: WP_030603067.1 and WP_030604424.1 and WP_030604427.1 and WP_030604432.1

24. Cytosine transport in via proton symport
   Cytosine [extracellular space] + H+ [extracellular space] => Cytosine [cytosol] + H+ [cytosol]
   Genes: WP_030610799.1 or WP_043457176.1 or WP_052424817.1

25. 1-deoxy-d-xyluose transport
   1-deoxy-D-xylulose [extracellular space] <=> 1-deoxy-D-xylulose [periplasm]
   Genes: WP_030609753.1

26. Ethanesulfonate transport via ABC system
   ATP [cytosol] + H2O [cytosol] + Ethanesulfonate [extracellular space] => ADP [cytosol] + H+ [cytosol] + Phosphate [cytosol] + Ethanesulfonate [cytosol]
   Genes: WP_030602822.1 and WP_030606419.1 and WP_030609961.1

27. Iron (II) transport via ABC system
   ATP [cytosol] + H2O [cytosol] + Fe2+ [extracellular space] => ADP [cytosol] + Fe2+ [cytosol] + H+ [cytosol] + Phosphate [cytosol]
   Genes: WP_030601633.1 or (WP_030599153.1 and WP_030605021.1)

28. Iron (III) transport via ABC system, EC 3.6.3.30
   ATP [cytosol] + H2O [cytosol] + Fe3+ [extracellular space] => ADP [cytosol] + Fe3+ [cytosol] + H+ [cytosol] + Phosphate [cytosol]
   Genes: WP_030599153.1 and WP_030605021.1

29. Ferric iron uptake, plasma membrane
   Fe3+ [extracellular space] => Fe3+ [cytosol]
   Genes: WP_030598433.1 and WP_030598435.1 and WP_030598436.1

30. D-fructose transport via PEP:Pyr PTS
   Phosphoenolpyruvate [cytosol] + D-Fructose [extracellular space] => D-Fructose 1-phosphate [cytosol] + Pyruvate [cytosol]
   Genes: WP_030603098.1 or (WP_030603098.1 and WP_030613474.1) or (WP_030603098.1 and WP_030605519.1 and WP_030613474.1)

31. D-fructose transport in via proton symport (periplasm)
   D-Fructose [periplasm] + H+ [periplasm] => D-Fructose [cytosol] + H+ [cytosol]
   Genes: WP_030611637.1

32. Fumarate reversible transport via symport
   Fumarate [extracellular space] + H+ [extracellular space] <=> Fumarate [cytosol] + H+ [cytosol]
   Genes: WP_030618740.1 or WP_043454778.1 or WP_078655957.1

33. D galactose transport in via proton symport
   D-Galactose [extracellular space] + H+ [extracellular space] => D-Galactose [cytosol] + H+ [cytosol]
   Genes: WP_030607739.1

34. Galactitol transport via PEP:Pyr PTS
   Phosphoenolpyruvate [cytosol] + Galactitol [extracellular space] => Galactitol 1-phosphate [cytosol] + Pyruvate [cytosol]

35. D-galacturonate transport via proton symport, reversible
   D-Galacturonate [extracellular space] + H+ [extracellular space] <=> D-Galacturonate [cytosol] + H+ [cytosol]
   Genes: WP_052425211.1

36. D-glucosamine transport via PEP:Pyr PTS
   Phosphoenolpyruvate [cytosol] + D-Glucosamine [extracellular space] => D-Glucosamine 6-phosphate [cytosol] + Pyruvate [cytosol]
   Genes: WP_030603838.1 and WP_030605519.1 and WP_030613474.1

37. D-glucose transport via ABC system, EC 3.6.3.17
   ATP [cytosol] + H2O [cytosol] + D-Glucose [extracellular space] => ADP [cytosol] + D-Glucose [cytosol] + H+ [cytosol] + Phosphate [cytosol]
   Genes: WP_030594403.1 and WP_030608612.1 and WP_030612769.1

38. D gluconate transport via proton symport
   H+ [extracellular space] + D Gluconate [extracellular space] => H+ [cytosol] + D Gluconate [cytosol]
   Genes: WP_030595069.1

39. D-gluconate transport via proton symport, reversible
   D-Gluconate [extracellular space] + H+ [extracellular space] <=> D-Gluconate [cytosol] + H+ [cytosol]
   Genes: WP_030595069.1

40. D-glucose transport via PEP:Pyr PTS
   Phosphoenolpyruvate [cytosol] + D-Glucose [extracellular space] => D-Glucose 6-phosphate [cytosol] + Pyruvate [cytosol]
   Genes: (WP_030603838.1 and WP_030613477.1) or (WP_030603836.1 and WP_030603838.1 and WP_030613477.1)

41. D-glucuronate transport via proton symport, reversible
   D-Glucuronate [extracellular space] + H+ [extracellular space] <=> D-Glucuronate [cytosol] + H+ [cytosol]
   Genes: WP_052425211.1

42. L-glutamine transport via ABC system, EC 3.6.3.21
   ATP [cytosol] + H2O [cytosol] + L-Glutamine [extracellular space] => ADP [cytosol] + L-Glutamine [cytosol] + H+ [cytosol] + Phosphate [cytosol]
   Genes: (WP_030594292.1 and WP_030594295.1 and WP_030606040.1) or (WP_030594295.1 and WP_030612397.1 and WP_063757803.1) or (WP_030601276.1 and WP_030616608.1 and WP_030616611.1 and WP_030620895.1)

43. L-glutamate transport via ABC system, EC 3.6.3.21
   ATP [cytosol] + H2O [cytosol] + L-Glutamate [extracellular space] => ADP [cytosol] + L-Glutamate [cytosol] + H+ [cytosol] + Phosphate [cytosol]
   Genes: WP_030612402.1 and WP_030620892.1

44. Glucan transport via ATP transporter
   ATP [cytosol] + H2O [cytosol] + Beta-1,3/1,4-glucan (Barley, n=6, Glc beta1->3,4 Glc) [extracellular space] => ADP [cytosol] + H+ [cytosol] + Phosphate [cytosol] + Beta-1,3/1,4-glucan (Barley, n=6, Glc beta1->3,4 Glc) [cytosol]

45. Glucan transport via ATP transporter
   ATP [cytosol] + H2O [cytosol] + Beta-1,3/1,4-glucan (Barley, n=4, Glc beta1->3,4 Glc) [extracellular space] => ADP [cytosol] + H+ [cytosol] + Phosphate [cytosol] + Beta-1,3/1,4-glucan (Barley, n=4, Glc beta1->3,4 Glc) [cytosol]

46. Glycine betaine transport via ABC system
   ATP [cytosol] + H2O [cytosol] + Glycine betaine [extracellular space] => ADP [cytosol] + Glycine betaine [cytosol] + H+ [cytosol] + Phosphate [cytosol]
   Genes: WP_030603067.1 and WP_030604424.1 and WP_030604427.1 and WP_030604432.1

47. Glycine betaine transport via proton symport, reversible
   Glycine betaine [extracellular space] + H+ [extracellular space] <=> Glycine betaine [cytosol] + H+ [cytosol]
   Genes: WP_030600460.1

48. Sn-Glycerol 3-phosphate transport via ABC system, EC 3.6.3.20
   ATP [cytosol] + H2O [cytosol] + Glycerol 3-phosphate [extracellular space] => ADP [cytosol] + Glycerol 3-phosphate [cytosol] + H+ [cytosol] + Phosphate [cytosol]
   Genes: (WP_030602576.1 and WP_030610070.1 and WP_030614148.1) or (WP_030595899.1 and WP_030606076.1 and WP_030607203.1 and WP_030609750.1) or (WP_030605132.1 and WP_030608612.1 and WP_030612822.1 and WP_078655416.1) or (WP_030605134.1 and WP_030609905.1 and WP_030618889.1 and WP_030618890.1)

49. Glycerol transport via uniport (facilitated diffusion)
   Glycerol [extracellular space] => Glycerol [cytosol]
   Genes: WP_030613435.1

50. Hexanesulfonate transport via ABC system
   ATP [cytosol] + H2O [cytosol] + Hexanesulfonate [extracellular space] => ADP [cytosol] + H+ [cytosol] + Phosphate [cytosol] + Hexanesulfonate [cytosol]
   Genes: WP_030602822.1 and WP_030606419.1 and WP_030609961.1

51. L histidine reversible transport via proton symport
   H+ [extracellular space] + L-Histidine [extracellular space] <=> H+ [cytosol] + L-Histidine [cytosol]
   Genes: WP_030606031.1

52. Ydroxyphenylacetate transport in via proton symporter
   H+ [extracellular space] + 4-Hydroxyphenylacetate [extracellular space] <=> H+ [cytosol] + 4-Hydroxyphenylacetate [cytosol]
   Genes: WP_030601761.1

53. Hydroquinone transport inout via proton symport
   H+ [extracellular space] + Hydroquinone [extracellular space] <=> H+ [cytosol] + Hydroquinone [cytosol]

54. Inosine transport in via proton symport
   H+ [extracellular space] + Inosine [extracellular space] => H+ [cytosol] + Inosine [cytosol]
   Genes: WP_030610799.1

55. Inositol transport in via ABC transport
   ATP [cytosol] + H2O [cytosol] + Myo-Inositol [extracellular space] => ADP [cytosol] + H+ [cytosol] + Myo-Inositol [cytosol] + Phosphate [cytosol]
   Genes: WP_030609905.1 and WP_030611964.1 and WP_030617751.1 and WP_052425193.1

56. Inositol transport in via proton symport
   H+ [extracellular space] + Myo-Inositol [extracellular space] <=> H+ [cytosol] + Myo-Inositol [cytosol]
   Genes: WP_030612273.1

57. Isethionate transport via ABC system
   ATP [cytosol] + H2O [cytosol] + Isethionate [extracellular space] => ADP [cytosol] + H+ [cytosol] + Phosphate [cytosol] + Isethionate [cytosol]
   Genes: WP_030602822.1 and WP_030606419.1 and WP_030609961.1

58. Lactose transport via ABC system (import)
   ATP [cytosol] + H2O [cytosol] + Lactose [extracellular space] => ADP [cytosol] + H+ [cytosol] + Lactose [cytosol] + Phosphate [cytosol]
   Genes: (WP_030606904.1 and WP_030606906.1 and WP_030606909.1) or (WP_052424550.1 and WP_052424551.1 and WP_078655517.1)

59. Cysteate transport via ABC system
   ATP [cytosol] + H2O [cytosol] + L-Cysteate [extracellular space] => ADP [cytosol] + H+ [cytosol] + Phosphate [cytosol] + L-Cysteate [cytosol]
   Genes: WP_030602822.1 and WP_030606419.1 and WP_030609961.1

60. L LACt3
   L-Lactate [cytosol] + H+ [extracellular space] => H+ [cytosol] + L-Lactate [extracellular space]
   Genes: WP_030605620.1

61. Laminoribiose transport via ABC-transporter
   ATP [cytosol] + H2O [cytosol] + Laminaribiose [extracellular space] => ADP [cytosol] + H+ [cytosol] + Phosphate [cytosol] + Laminaribiose [cytosol]

62. L lysine transport out via proton antiport reversible
   L-Lysine [cytosol] + H+ [extracellular space] => H+ [cytosol] + L-Lysine [extracellular space]
   Genes: WP_030620035.1

63. L malate reversible transport via proton symport
   H+ [extracellular space] + L-Malate [extracellular space] <=> H+ [cytosol] + L-Malate [cytosol]
   Genes: WP_030618740.1 or WP_043454778.1 or WP_078655957.1

64. Maltose transport via ABC system, EC 3.6.3.19
   ATP [cytosol] + H2O [cytosol] + Maltose [extracellular space] => ADP [cytosol] + H+ [cytosol] + Maltose [cytosol] + Phosphate [cytosol]
   Genes: (WP_030594403.1 and WP_030608612.1 and WP_030612769.1) or (WP_030605796.1 and WP_030606079.1 and WP_030618225.1) or (WP_030605847.1 and WP_030620251.1 and WP_030620254.1) or (WP_030605134.1 and WP_030609905.1 and WP_030618889.1 and WP_030618890.1)

65. MALTHPabc
   ATP [cytosol] + H2O [cytosol] + Maltoheptaose [extracellular space] => ADP [cytosol] + H+ [cytosol] + Maltoheptaose [cytosol] + Phosphate [cytosol]
   Genes: WP_030594403.1 and WP_030608612.1 and WP_030612769.1

66. Maltose transport via PEP:Pyr PTS
   Phosphoenolpyruvate [cytosol] + Maltose [extracellular space] => Maltose 6'-phosphate [cytosol] + Pyruvate [cytosol]

67. D-mannose transport via PEP:Pyr PTS
   Phosphoenolpyruvate [cytosol] + D-Mannose [extracellular space] => D-Mannose 6-phosphate [cytosol] + Pyruvate [cytosol]
   Genes: WP_030603767.1 or (WP_030603767.1 and WP_030605519.1 and WP_030613474.1)

68. Mannotetraose transport via ABC transporter
   ATP [cytosol] + H2O [cytosol] + Mannotetraose [extracellular space] => ADP [cytosol] + H+ [cytosol] + Phosphate [cytosol] + Mannotetraose [cytosol]

69. L-methionine transport via ABC system
   ATP [cytosol] + H2O [cytosol] + L-Methionine [extracellular space] => ADP [cytosol] + H+ [cytosol] + L-Methionine [cytosol] + Phosphate [cytosol]
   Genes: (WP_030604058.1 and WP_030606850.1 and WP_030606853.1) or (WP_030606847.1 and WP_030606850.1 and WP_030606856.1)

70. Magnesium transport in/out via permease (no H+)
   Magnesium [extracellular space] => Magnesium [cytosol]
   Genes: WP_030594665.1 or WP_030614924.1

71. Manganese transport via ABC system, EC 3.6.3.35
   ATP [cytosol] + H2O [cytosol] + Mn2+ [extracellular space] => ADP [cytosol] + H+ [cytosol] + Mn2+ [cytosol] + Phosphate [cytosol]
   Genes: WP_030620004.1 and WP_078655581.1

72. Manganese transport in via proton symport
   H+ [extracellular space] + Mn2+ [extracellular space] => H+ [cytosol] + Mn2+ [cytosol]
   Genes: WP_030595052.1

73. Methanesulfonate transport via ABC system
   ATP [cytosol] + H2O [cytosol] + Methanesulfonate [extracellular space] => ADP [cytosol] + H+ [cytosol] + Methanesulfonate [cytosol] + Phosphate [cytosol]
   Genes: WP_030602822.1 and WP_030606419.1 and WP_030609961.1

74. Sodium proton antiporter (H:NA is 2)
   Sodium [cytosol] + 2 H+ [extracellular space] => 2 H+ [cytosol] + Sodium [extracellular space]
   Genes: WP_030599271.1 or WP_030599818.1

75. Nickel transport via ABC system, EC 3.6.3.24
   ATP [cytosol] + H2O [cytosol] + Nickel [extracellular space] => ADP [cytosol] + H+ [cytosol] + Nickel [cytosol] + Phosphate [cytosol]
   Genes: WP_030614485.1

76. Nitrate transport in via nitrite antiport
   Nitrite [cytosol] + Nitrate [extracellular space] => Nitrate [cytosol] + Nitrite [extracellular space]
   Genes: WP_030617428.1

77. O-antigen unit (O5) translocase
   H+ [periplasm] + Undecaprenyl diphosphate galactose-rhamnose-mannose-abequose-acetyl [cytosol] => H+ [cytosol] + Undecaprenyl diphosphate galactose-rhamnose-mannose-abequose-acetyl [periplasm]

78. O-antigen unit (O5) translocase
   Undecaprenyl diphosphate galactose-rhamnose-mannose-abequose-acetyl [periplasm] => Undecaprenyl diphosphate galactose-rhamnose-mannose-abequose-acetyl [extracellular space]

79. Pdima translocase
   Phthiocerol dimycocerosate A (Mtb) [cytosol] => Phthiocerol dimycocerosate A (Mtb) [extracellular space]

80. L phenylalanine reversible transport via proton symport
   H+ [extracellular space] + L-Phenylalanine [extracellular space] <=> H+ [cytosol] + L-Phenylalanine [cytosol]
   Genes: WP_030621482.1

81. Phosphate transport via ABC system, EC 3.6.3.27
   ATP [cytosol] + H2O [cytosol] + Phosphate [extracellular space] => ADP [cytosol] + H+ [cytosol] + 2 Phosphate [cytosol]
   Genes: WP_030596191.1

82. L-proline transport via ABC system
   ATP [cytosol] + H2O [cytosol] + L-Proline [extracellular space] => ADP [cytosol] + H+ [cytosol] + Phosphate [cytosol] + L-Proline [cytosol]
   Genes: WP_030603067.1 and WP_030604424.1 and WP_030604427.1 and WP_030604432.1

83. Putrescine transport via ABC system, EC 3.6.3.31
   ATP [cytosol] + H2O [cytosol] + Putrescine [extracellular space] => ADP [cytosol] + H+ [cytosol] + Phosphate [cytosol] + Putrescine [cytosol]
   Genes: WP_030602319.1 and WP_030602323.1 and WP_030602326.1 and WP_030616380.1

84. Agmatine/putrescine antiporter (periplasm)
   Putrescine [cytosol] + Agmatine [periplasm] <=> Agmatine [cytosol] + Putrescine [periplasm]
   Genes: WP_030621482.1

85. Raffinose transport in via proton symport
   H+ [extracellular space] + Raffinose [extracellular space] => H+ [cytosol] + Raffinose [cytosol]

86. Salicin transport via PEP:Pyr PTS
   Phosphoenolpyruvate [cytosol] + Salicin [extracellular space] => Pyruvate [cytosol] + Salicin 6-phosphate [cytosol]
   Genes: WP_030605519.1 and WP_030613474.1 and WP_030613477.1

87. SKMt2
   H+ [extracellular space] + Shikimate [extracellular space] <=> H+ [cytosol] + Shikimate [cytosol]
   Genes: WP_030614961.1

88. Sulfate transport in via proton symport
   H+ [extracellular space] + Sulfate [extracellular space] => H+ [cytosol] + Sulfate [cytosol]
   Genes: WP_030606001.1 or WP_030615736.1

89. Spermidine transport via ABC system, EC 3.6.3.31
   ATP [cytosol] + H2O [cytosol] + Spermidine [extracellular space] => ADP [cytosol] + H+ [cytosol] + Phosphate [cytosol] + Spermidine [cytosol]
   Genes: WP_030602319.1 and WP_030602323.1 and WP_030602326.1 and WP_030616380.1

90. Sulfur diffusion
   Sulfur [extracellular space] <=> Sulfur [cytosol]
   Genes: none (spontaneous)

91. Sulfoacetate transport via ABC system
   ATP [cytosol] + H2O [cytosol] + Sulfoacetate [extracellular space] => ADP [cytosol] + H+ [cytosol] + Phosphate [cytosol] + Sulfoacetate [cytosol]
   Genes: WP_030602822.1 and WP_030606419.1 and WP_030609961.1

92. Sulfate transport via ABC system, EC 3.6.3.25
   ATP [cytosol] + H2O [cytosol] + Sulfate [extracellular space] => ADP [cytosol] + H+ [cytosol] + Phosphate [cytosol] + Sulfate [cytosol]
   Genes: WP_030610296.1

93. Tartrate/succinate antiporter
   Succinate [cytosol] + L-tartrate [extracellular space] <=> L-tartrate [cytosol] + Succinate [extracellular space]

94. Taurine transport via ABC system, EC 3.6.3.36
   ATP [cytosol] + H2O [cytosol] + Taurine [extracellular space] => ADP [cytosol] + H+ [cytosol] + Phosphate [cytosol] + Taurine [cytosol]
   Genes: WP_030602822.1 and WP_030606419.1 and WP_030609961.1

95. L threonine reversible transport via proton symport
   H+ [extracellular space] + L-Threonine [extracellular space] <=> H+ [cytosol] + L-Threonine [cytosol]
   Genes: WP_030599680.1

96. Trehalose  transport via ABC system
   ATP [cytosol] + H2O [cytosol] + Trehalose [extracellular space] => ADP [cytosol] + H+ [cytosol] + Phosphate [cytosol] + Trehalose [cytosol]
   Genes: WP_030594403.1 and WP_030608612.1 and WP_030612769.1

97. Thiosulfate transport via ABC system, EC 3.6.3.25
   ATP [cytosol] + H2O [cytosol] + Thiosulfate [extracellular space] => ADP [cytosol] + H+ [cytosol] + Phosphate [cytosol] + Thiosulfate [cytosol]
   Genes: WP_030610296.1

98. L tyrosine reversible transport via proton symport
   H+ [extracellular space] + L-Tyrosine [extracellular space] <=> H+ [cytosol] + L-Tyrosine [cytosol]
   Genes: WP_030621482.1

99. Uracil transport in via proton symport
   H+ [extracellular space] + Uracil [extracellular space] => H+ [cytosol] + Uracil [cytosol]
   Genes: WP_030596604.1 or WP_030609399.1

100. Urate permease
   H+ [extracellular space] + Urate [extracellular space] <=> H+ [cytosol] + Urate [cytosol]
   Genes: WP_043456519.1 or WP_052425047.1

101. Xanthine transport in via proton symport
   H+ [extracellular space] + Xanthine [extracellular space] => H+ [cytosol] + Xanthine [cytosol]
   Genes: WP_043456519.1

102. Xylotriose ABC transport
   ATP [cytosol] + H2O [cytosol] + Xylotriose [extracellular space] => ADP [cytosol] + H+ [cytosol] + Phosphate [cytosol] + Xylotriose [cytosol]

103. D-xylose transport via ABC system
   ATP [cytosol] + H2O [cytosol] + D-Xylose [extracellular space] => ADP [cytosol] + H+ [cytosol] + Phosphate [cytosol] + D-Xylose [cytosol]
   Genes: (WP_030594403.1 and WP_030608612.1 and WP_030612769.1) or (WP_030599051.1 and WP_030599054.1 and WP_043453710.1) or (WP_030600443.1 and WP_030607466.1 and WP_052425150.1)

104. Oligo-xylan ABC transport
   ATP [cytosol] + H2O [cytosol] + Xylan (4 backbone units, 1 glcur side chain) [extracellular space] => ADP [cytosol] + H+ [cytosol] + Phosphate [cytosol] + Xylan (4 backbone units, 1 glcur side chain) [cytosol]

105. Xylobiose ABC transport
   ATP [cytosol] + H2O [cytosol] + Xylobiose [extracellular space] => ADP [cytosol] + H+ [cytosol] + Phosphate [cytosol] + Xylobiose [cytosol]

106. D-xylose transport in via proton symport
   H+ [extracellular space] + D-Xylose [extracellular space] => H+ [cytosol] + D-Xylose [cytosol]
   Genes: WP_030607739.1 or WP_052425019.1

107. Cadminum transport out via antiport
   Cadmium [cytosol] + H+ [extracellular space] + Potassium [extracellular space] => H+ [cytosol] + Potassium [cytosol] + Cadmium [extracellular space]
   Genes: WP_030600481.1

108. NAKtr
   Potassium [cytosol] + Sodium [extracellular space] => Sodium [cytosol] + Potassium [extracellular space]
   Genes: WP_030616592.1

109. Potassium ABC transporter, EC 3.6.3.12
   ATP [cytosol] + H2O [cytosol] + Potassium [extracellular space] => ADP [cytosol] + H+ [cytosol] + Potassium [cytosol] + Phosphate [cytosol]
   Genes: WP_030610051.1 and WP_030610054.1 and WP_078655990.1

110. Potassium transport via uniport (facilitated diffusion)
   Potassium [extracellular space] => Potassium [cytosol]
   Genes: WP_030598953.1

111. Zinc transport out via antiport
   Zinc [cytosol] + H+ [extracellular space] + Potassium [extracellular space] => H+ [cytosol] + Potassium [cytosol] + Zinc [extracellular space]
   Genes: WP_030600481.1

112. Zinc transport via ABC system, EC 3.6.3.5
   ATP [cytosol] + H2O [cytosol] + Zinc [extracellular space] => ADP [cytosol] + H+ [cytosol] + Phosphate [cytosol] + Zinc [cytosol]
   Genes: WP_030620004.1 and WP_078655581.1

113. Copper transport via ABC system, EC 3.6.3.4
   ATP [cytosol] + H2O [cytosol] + Cu2+ [extracellular space] => ADP [cytosol] + Cu2+ [cytosol] + H+ [cytosol] + Phosphate [cytosol]
   Genes: WP_030600971.1

114. Copper export via ATPase, EC 3.6.3.4
   ATP [cytosol] + Cu2+ [cytosol] + H2O [cytosol] => ADP [cytosol] + H+ [cytosol] + Phosphate [cytosol] + Cu2+ [extracellular space]
   Genes: WP_030600971.1 or WP_078655649.1

115. D-ribose transport via ABC system, EC 3.6.3.17
   ATP [cytosol] + H2O [cytosol] + D-Ribose [extracellular space] => ADP [cytosol] + H+ [cytosol] + Phosphate [cytosol] + D-Ribose [cytosol]
   Genes: (WP_030594403.1 and WP_030608612.1 and WP_030612769.1) or (WP_030600982.1 and WP_030611404.1 and WP_030620186.1) or (WP_030600985.1 and WP_030600990.1 and WP_030607466.1) or (WP_030599029.1 and WP_030599031.1 and WP_030599034.1 and WP_030599038.1)

116. D ribose transport out via ABC system
   ATP [cytosol] + H2O [cytosol] + D-Ribose [cytosol] => ADP [cytosol] + H+ [cytosol] + Phosphate [cytosol] + D-Ribose [extracellular space]
   Genes: WP_030600985.1 and WP_030600990.1 and WP_030607466.1

Genes: WP_030609753.1, WP_030603840.1, WP_030605519.1, WP_030613474.1, WP_030610799.1, WP_030621482.1, WP_030610510.1, WP_030598027.1, WP_030598028.1, WP_030605129.1, WP_030607739.1, WP_030613477.1, WP_030604841.1, WP_030619823.1, WP_030602822.1, WP_030606419.1, WP_030609961.1, WP_078655589.1, WP_030614959.1, WP_030600481.1, WP_030603067.1, WP_030604424.1, WP_030604427.1, WP_030604432.1, WP_030614924.1, WP_043457176.1, WP_052424817.1, WP_030600971.1, WP_078655649.1, WP_030601633.1, WP_030599153.1, WP_030605021.1, WP_030598433.1, WP_030598435.1, WP_030598436.1, WP_030603098.1, WP_030611637.1, WP_030618740.1, WP_043454778.1, WP_078655957.1, WP_052425211.1, WP_030603838.1, WP_030594403.1, WP_030608612.1, WP_030612769.1, WP_030595069.1, WP_030603836.1, WP_030594292.1, WP_030594295.1, WP_030606040.1, WP_030612397.1, WP_063757803.1, WP_030601276.1, WP_030616608.1, WP_030616611.1, WP_030620895.1, WP_030612402.1, WP_030620892.1, WP_030600460.1, WP_030602576.1, WP_030610070.1, WP_030614148.1, WP_030595899.1, WP_030606076.1, WP_030607203.1, WP_030609750.1, WP_030605132.1, WP_030612822.1, WP_078655416.1, WP_030605134.1, WP_030609905.1, WP_030618889.1, WP_030618890.1, WP_030613435.1, WP_030606031.1, WP_030601761.1, WP_030611964.1, WP_030617751.1, WP_052425193.1, WP_030612273.1, WP_030610051.1, WP_030610054.1, WP_078655990.1, WP_030598953.1, WP_030606904.1, WP_030606906.1, WP_030606909.1, WP_052424550.1, WP_052424551.1, WP_078655517.1, WP_030605620.1, WP_030620035.1, WP_030605796.1, WP_030606079.1, WP_030618225.1, WP_030605847.1, WP_030620251.1, WP_030620254.1, WP_030603767.1, WP_030604058.1, WP_030606850.1, WP_030606853.1, WP_030606847.1, WP_030606856.1, WP_030594665.1, WP_030620004.1, WP_078655581.1, WP_030595052.1, WP_030616592.1, WP_030599271.1, WP_030599818.1, WP_030614485.1, WP_030617428.1, WP_030596191.1, WP_030602319.1, WP_030602323.1, WP_030602326.1, WP_030616380.1, WP_030600982.1, WP_030611404.1, WP_030620186.1, WP_030600985.1, WP_030600990.1, WP_030607466.1, WP_030599029.1, WP_030599031.1, WP_030599034.1, WP_030599038.1, WP_030614961.1, WP_030606001.1, WP_030615736.1, WP_030610296.1, WP_030599680.1, WP_030596604.1, WP_030609399.1, WP_043456519.1, WP_052425047.1, WP_030599051.1, WP_030599054.1, WP_043453710.1, WP_030600443.1, WP_052425150.1, WP_052425019.1